Organism: Spirodela polyrhiza
Source: MapMan bin assignment (PLAZA 5.0)

Genes assigned to this bin (1):
- Spipo2G0012700

MapMan bin: Amino acid metabolism > biosynthesis > glutamate family > histidine > imidazoleglycerol-phosphate dehydratase
Identifier: 4.1.1.2.6
Parent bin: Amino acid metabolism > biosynthesis > glutamate family > histidine
